Clusters of the STRING functional association network
Organism: Acinetobacter variabilis

Mixed, incl. DDE transposase sub-family, and PepSY-associated TM region: F897_00772, F897_00773, F897_00774, F897_02100, F897_02101, F897_02102, F897_02103, F897_02492, F897_02493, F897_03167, F897_03168, F897_03170, F897_03171
Mixed, incl. DDE transposase sub-family, and Transposase: F897_00772, F897_00773, F897_00774, F897_02492, F897_02493, F897_03167, F897_03168
Mixed, incl. Biological process involved in interspecies interaction between organisms, and Nitroreductase Frm2/Hbn1-like: F897_00597, F897_00598, F897_02018, F897_02019, F897_02020, F897_02021, F897_02022, F897_02023, F897_02024, F897_02025, F897_02026, F897_02027, F897_02028, F897_02029, F897_02030, F897_02031, F897_02032, F897_02033, F897_02034, F897_02035, F897_02036, F897_02037, F897_02038, F897_02039, F897_02040, F897_02041, F897_02044, F897_02045, F897_02046, F897_02047, F897_02048, F897_02263, F897_02264, F897_02265
Mostly uncharacterized, incl. Biological process involved in interspecies interaction between organisms, and Actin binding: F897_02018, F897_02019, F897_02020, F897_02021, F897_02022, F897_02023, F897_02024, F897_02025, F897_02026, F897_02027, F897_02028, F897_02029, F897_02030, F897_02031, F897_02032, F897_02033, F897_02034, F897_02035, F897_02036, F897_02037, F897_02038, F897_02039, F897_02040, F897_02041, F897_02044, F897_02045, F897_02046, F897_02047, F897_02048
Mixed, incl. Biological process involved in interspecies interaction between organisms, and Actin binding: F897_02020, F897_02021, F897_02022, F897_02023, F897_02024, F897_02025, F897_02026, F897_02027, F897_02028, F897_02029, F897_02030, F897_02031, F897_02032, F897_02033, F897_02034, F897_02035, F897_02036, F897_02037, F897_02038, F897_02039, F897_02040, F897_02041
Mostly uncharacterized, incl. Actin binding, and SAP domain superfamily: F897_02020, F897_02021, F897_02022, F897_02023, F897_02024, F897_02025, F897_02026, F897_02027, F897_02028, F897_02029, F897_02030, F897_02031, F897_02032, F897_02033, F897_02034, F897_02035, F897_02036
Mixed, incl. Response to bacterium, and Acyl-CoA N-acyltransferase: F897_02028, F897_02029, F897_02030, F897_02031, F897_02032, F897_02033, F897_02034, F897_02035
Mixed, incl. Actin binding, and Chromosome organization: F897_02021, F897_02022, F897_02023, F897_02024, F897_02025, F897_02026
Lysozyme activity, and Biological process involved in interaction with host: F897_02037, F897_02038, F897_02039, F897_02040, F897_02041
Mixed, incl. Aminoglycan biosynthetic process, and Alanine metabolic process: nagZ, ftsZ, ftsA, ftsQ, ddl, murC, murG, F897_00472, murJ, F897_00496, anmK, mpl, murD, ftsW, rsmH, ftsL, ftsI, murE, murF, mraY, F897_00910, F897_00911, tilS, proC, F897_01163, murA, F897_01257, dadA, F897_01259, F897_01260, F897_01261, F897_01295, mtgA, mrdA, F897_01686, F897_01690, F897_02246, mrdB, ftsB, F897_02360, murB, F897_02456, F897_02557, F897_02560, F897_02576, F897_02614, F897_02905, F897_02992
Mixed, incl. Heat shock protein DnaJ, cysteine-rich domain superfamily, and Nitroreductase Frm2/Hbn1-like: F897_02044, F897_02045, F897_02046, F897_02047, F897_02048
Aminoglycan biosynthetic process, and Alanine metabolic process: nagZ, ftsZ, ftsA, ftsQ, ddl, murC, murG, F897_00472, murJ, F897_00496, anmK, mpl, murD, ftsW, rsmH, ftsL, ftsI, murE, murF, mraY, F897_00910, F897_00911, murA, F897_01257, dadA, F897_01259, F897_01260, F897_01261, mtgA, mrdA, F897_01686, F897_01690, F897_02246, mrdB, ftsB, F897_02360, murB, F897_02456, F897_02557, F897_02560, F897_02576, F897_02614, F897_02992
Nitroreductase Frm2/Hbn1-like, and Acetoacetate decarboxylase: F897_00597, F897_00598, F897_02263, F897_02264, F897_02265
Aminoglycan biosynthetic process, and Cell division site: nagZ, ftsZ, ftsA, ftsQ, ddl, murC, murG, F897_00472, murJ, F897_00496, anmK, mpl, murD, ftsW, rsmH, ftsL, ftsI, murE, murF, mraY, F897_00910, F897_00911, murA, mtgA, mrdA, F897_01686, F897_01690, mrdB, ftsB, murB, F897_02456, F897_02560, F897_02576, F897_02614, F897_02992
Mostly uncharacterized, incl. Endodeoxyribonuclease RusA, and Protein of unknown function DUF1376: F897_02689, F897_02690, F897_02691, F897_02692, F897_02693, F897_02694, F897_02695, F897_02696, F897_02697, F897_02698, F897_02699, F897_02700, F897_02701, F897_02702, F897_02703, F897_02704, F897_02705
Mostly uncharacterized, incl. Endodeoxyribonuclease RusA, and Protein of unknown function DUF1376: F897_02690, F897_02691, F897_02692, F897_02693, F897_02694, F897_02695, F897_02696, F897_02697, F897_02698, F897_02699, F897_02700
Peptidoglycan biosynthesis, and Cell division site: ftsZ, ftsA, ftsQ, ddl, murC, murG, F897_00472, mpl, murD, ftsW, ftsL, ftsI, murE, murF, mraY, F897_00911, murA, mtgA, mrdA, F897_01686, mrdB, ftsB, murB, F897_02576, F897_02614, F897_02992
Cell cycle: ftsZ, ftsA, ftsQ, ddl, murC, murG, mpl, murD, ftsW, ftsL, ftsI, murE, murF, mraY, murA, ftsB, murB
DNA integration, and Sulfuric ester hydrolase activity: F897_00637, F897_00638, F897_00694, F897_00695, F897_00714, F897_00715, F897_01535, F897_01536, F897_01709, F897_01710, F897_02894, F897_02895, F897_02896, F897_02898, F897_03172, F897_03173, F897_03174, F897_03175, F897_03272
Mixed, incl. Trp repressor/replication initiator, and HTH-like domain: F897_00637, F897_00638, F897_00694, F897_00695, F897_00714, F897_00715, F897_01535, F897_01536, F897_01709, F897_01710, F897_03272
Mixed, incl. DDE transposase sub-family, and Trp repressor/replication initiator: F897_00714, F897_00715, F897_01709, F897_01710, F897_03272
Peptidoglycan synthesis: ddl, murC, murG, mpl, murD, ftsW, ftsI, murE, murF, mraY, murA, murB
Mur ligase, central, and Vancomycin resistance: ddl, murC, murG, murD, murE, murF, mraY
Mixed, incl. Domain of unknown function DUF551, and PD-(D/E)XK endonuclease-like domain superfamily: F897_01991, F897_01992, F897_01993, F897_01994, F897_01995, F897_01996, F897_01997, F897_01998
Penicillin binding, and SPOR domain: F897_00472, F897_00911, mrdA, mrdB, F897_02614
Peptidoglycan turnover, and Peptidase M23: nagZ, F897_00496, anmK, F897_01690, F897_02456, F897_02560
D-alanine metabolic process, and RutC family, YoaB-like: dadA, F897_01259, F897_01260, F897_02246, F897_02360, F897_02557
Mixed, incl. PP-loop family, and Regulation of pH: tilS, proC, F897_01163, F897_01295, F897_02905
Mixed, incl. glutaminyl-tRNA synthase (glutamine-hydrolyzing) activity, and Transglycosylase SLT domain: aspS, minE, F897_01277, minC, F897_01279, F897_01280, F897_01281, rep, gatB, gatA, gatC, F897_01389, F897_01390, F897_01391, F897_01392, F897_01393, F897_01394, glnS, F897_01977, F897_02156, F897_02157, F897_02158, F897_02162, F897_02163, F897_02164, F897_02165, F897_02259, F897_02462, greB, F897_02862, F897_02865, htpX
Mixed, incl. glutaminyl-tRNA synthase (glutamine-hydrolyzing) activity, and Domain of unknown function DUF1989: aspS, gatB, gatA, gatC, F897_01389, F897_01390, F897_01391, F897_01392, F897_01393, F897_01394, glnS, F897_01977, F897_02156, F897_02157, F897_02158, F897_02162, F897_02163, F897_02164, F897_02165, F897_02462
Mixed, incl. glutaminyl-tRNA synthase (glutamine-hydrolyzing) activity, and Aminobenzoate degradation: aspS, gatB, gatA, gatC, F897_01389, F897_01390, F897_01391, F897_01392, F897_01393, F897_01394, glnS, F897_01977, F897_02462
glutaminyl-tRNA synthase (glutamine-hydrolyzing) activity, and OB-fold nucleic acid binding domain: aspS, gatB, gatA, gatC, glnS
Mixed, incl. Maf-like protein, and Ribonuclease E/G: F897_01389, F897_01390, F897_01391, F897_01392, F897_01393
Atrazine degradation, and Domain of unknown function DUF1989: F897_02156, F897_02162, F897_02163, F897_02164, F897_02165
Mixed, incl. Transglycosylase SLT domain, and Regulation of cell cycle: minE, F897_01277, minC, F897_01279, F897_01280, F897_01281, rep, F897_02259, greB, F897_02862, F897_02865, htpX
Regulation of cell cycle, and Regulation of cell division: minE, F897_01277, minC, F897_01279, F897_01280
Transglycosylase SLT domain, and Transcription elongation factor GreA/GreB: F897_02259, greB, F897_02862, F897_02865, htpX
Mixed, incl. Pseudouridine synthase, RsuA/RluA-like, and Chromosome segregation: F897_01224, F897_01225, smc, F897_01227, ligA, F897_01243, F897_01244, F897_01245, F897_01246, rlmL, F897_02113, hfq, miaA, F897_02441, F897_02442, F897_02444, F897_02445, F897_02566
Mixed, incl. RelB antitoxin, and LSM domain superfamily: F897_02113, hfq, miaA, F897_02441, F897_02442
Chromosome partition, and Sister chromatid cohesion: smc, F897_01243, F897_01244, F897_01245, F897_01246
